(S)-allantoin degradation in Streptomyces klenkii

Class: Nitrogen metabolism. Proteins placed by automatic annotation (unreviewed entries).

Sub-pathway: (S)-ureidoglycolate from allantoate (aminidohydrolase route)
Step 1 of 1: allantoicase (EC 3.5.3.4). Genes: alc (D7231_13835, A0A3B0BGT3)
  allantoate + H2O = (S)-ureidoglycolate + urea [RHEA:11016]
